Glycolysis / Gluconeogenesis in Legionella anisa FDAARGOS 200
Subsystem of EMBL GEMs Legionella anisa FDAARGOS 200, a genome-scale metabolic model of Legionella anisa FDAARGOS 200. It holds 15 reactions and 21 genes.
The model file names no subsystems; reactions are grouped by the subsystem or pathway that their identifiers have in BiGG, VMH, KEGG or MetaCyc, so a group may be only a fragment of its pathway.

1. Alcohol dehydrogenase (ethanol, NADP), EC 1.1.1.1, 1.1.1.184, 1.1.1.2
   Ethanol + NADP+ <=> Acetaldehyde + H+ + NADPH  (cytosol)
   Genes: fdhA [WP_019234028_1] or DLD14_RS05385 [WP_019234767_1] or DLD14_RS10675 [WP_040522027_1]

2. Enolase, EC 4.2.1.11
   D-Glycerate 2-phosphate <=> H2O + Phosphoenolpyruvate  (cytosol)
   Genes: eno [WP_019234315_1]

3. Pyruvate kinase, EC 2.7.1.40
   ADP + H+ + Phosphoenolpyruvate => ATP + Pyruvate  (cytosol)
   Genes: pyk [WP_019232509_1] or fabF [WP_040521937_1]

4. L-lactate dehydrogenase, EC 1.1.1.27
   L-Lactate + NAD+ <=> H+ + NADH + Pyruvate  (cytosol)
   Genes: DLD14_RS00900 [WP_019234511_1]

5. Pyruvate dehydrogenase, EC 2.3.1.12
   CoA + NAD+ + Pyruvate => Acetyl-CoA + CO2 + NADH  (cytosol)
   Genes: (aceE [WP_019232225_1] and aceF [WP_019232226_1] and lpdA [WP_019232227_1]) or (aceE [WP_019232225_1] and aceF [WP_019232226_1] and DLD14_RS16380 [WP_019233593_1])

6. Phosphoenolpyruvate synthase, EC 2.7.9.2
   ATP + H2O + Pyruvate => AMP + 2 H+ + Phosphoenolpyruvate + Phosphate  (cytosol)
   Genes: ppsA [WP_019235052_1]

7. Hexokinase (D-glucose:ATP), EC 2.7.1.2
   ATP + D-Glucose => ADP + D-Glucose 6-phosphate + H+  (cytosol)
   Genes: WP_058388451.1

8. Glucose-6-phosphate isomerase, EC 5.3.1.9
   D-Glucose 6-phosphate <=> D-Fructose 6-phosphate  (cytosol)
   Genes: pgi [WP_058388525_1]

9. Phosphoglycerate mutase, EC 5.4.2.12
   D-Glycerate 2-phosphate <=> 3-Phospho-D-glycerate  (cytosol)
   Genes: DLD14_RS03185 [WP_019232620_1] or gpmI [WP_019233576_1] or WP_058388546.1

10. Phosphoglycerate kinase, EC 2.7.2.3
   3-Phospho-D-glycerate + ATP <=> 3-Phospho-D-glyceroyl phosphate + ADP  (cytosol)
   Genes: DLD14_RS03745 [WP_019232508_1] or tpiA [WP_019232907_1]

11. Glyceraldehyde-3-phosphate dehydrogenase, EC 1.2.1.59
   Glyceraldehyde 3-phosphate + NAD+ + Phosphate <=> 3-Phospho-D-glyceroyl phosphate + H+ + NADH  (cytosol)
   Genes: gap [WP_019232507_1]

12. Triose-phosphate isomerase, EC 5.3.1.1
   Dihydroxyacetone phosphate <=> Glyceraldehyde 3-phosphate  (cytosol)
   Genes: tpiA [WP_019232907_1]

13. Glycogen phosphorylase
   Glycogen + Phosphate => D-Glucose 1-phosphate  (cytosol)

14. Glucose-1-phosphate adenylyltransferase, EC 2.7.7.27
   ATP + D-Glucose 1-phosphate + H+ => ADPglucose + Diphosphate  (cytosol)
   Genes: galU [WP_019233693_1]

15. Glycogen synthase (ADPGlc), EC 2.4.1.21
   ADPglucose => ADP + Glycogen + H+  (cytosol)